Pectin degradation in Lachnoanaerobaculum orale

Class: Glycan metabolism. Proteins placed by automatic annotation (unreviewed entries).

Sub-pathway: 2-dehydro-3-deoxy-D-gluconate from pectin
Step 4 of 5: 5-dehydro-4-deoxy-D-glucuronate isomerase (EC 5.3.1.17). Genes: kduI (EHW90_09525, A0A3P3QA28)
  5-dehydro-4-deoxy-D-glucuronate = 3-deoxy-D-glycero-2,5-hexodiulosonate [RHEA:23896]
